LPS core biosynthesis in Fluoribacter dumoffii

Class: Bacterial outer membrane biogenesis. Proteins placed by automatic annotation (unreviewed entries).

Member: lipid IVA 3-deoxy-D-manno-octulosonic acid transferase (EC 2.4.99.12). Genes: waaA (NCTC11370_00545, A0A377G7P1)
  lipid IVA (E. coli) + CMP-3-deoxy-beta-D-manno-octulosonate = alpha-Kdo-(2->6)-lipid IVA (E. coli) + CMP + H(+) [RHEA:28066]
